L-leucine biosynthesis in Glonium stellatum

Class: Amino-acid biosynthesis. Proteins placed by automatic annotation (unreviewed entries).

Sub-pathway: L-leucine from 3-methyl-2-oxobutanoate
Step 2 of 4: 3-isopropylmalate dehydratase (EC 4.2.1.33). Genes: AOQ84DRAFT_96582 (A0A8E2FB04)
  (2R,3S)-3-isopropylmalate = (2S)-2-isopropylmalate [RHEA:32287]
Step 3 of 4: 3-isopropylmalate dehydrogenase (EC 1.1.1.85). Genes: AOQ84DRAFT_223941 (A0A8E2EWT4)
  (2R,3S)-3-isopropylmalate + NAD(+) = 4-methyl-2-oxopentanoate + CO2 + NADH [RHEA:32271]
